Lipopolysaccharide biosynthesis - Helicobacter bizzozeronii
KEGG pathway hbi00540
Organism: Helicobacter bizzozeronii (Prokaryotes > Bacteria > Campylobacterota > Helicobacter)
Genes are placed on KEGG's reference pathway by orthology. The organism may not use every step.
Class: Metabolism > Glycan biosynthesis and metabolism

Lipopolysaccharide (LPS) is the major component of the outer membrane of Gram-negative bacteria consisting of three domains: a hydrophobic anchor called lipid A, a non-repeating core oligosaccharide (OS) and a repetitive glycan polymer called O-antigen or O-polysaccharide (O-PS). The enzymes for the biosynthesis of lipid A are well conserved among Gram-negative bacterial species. The core OS connecting lipid A with O-antigen is divided into inner and outer parts. Five core types, K-12 and R1-R4, are identified in Escherichia coli, with the common inner part composed of Kdo (ketodeoxyoctulosonic acid) and Hep (heptose) residues and the outer part made of various sugar residues. O-antigen is the most variable part used for serotyping of pathogenic Escherichia coli, where about 170 types are known. All three domains are involved in toxicity, pathogenicity, antimicrobial resistance and other activities.

KDO2-lipid A modification pathway (module M00867, complete in this genome)
(1) H. pylori KDO2-lipid A => 1-Dephospho-KDO2-lipid A. H. pylori KDO2-lipid A + H2O <=> 1-Dephospho-KDO2-lipid A + Orthophosphate (R12201, EC 3.1.3.-). Catalysed by lipid A 1-phosphatase: HBZC1_05580.
(2) 1-Dephospho-KDO2-lipid A => 1-PEtN-KDO2-lipid A. Phosphatidylethanolamine + 1-Dephospho-KDO2-lipid A <=> Diacylglycerol + 1-PEtN-KDO2-lipid A (R12202, EC 2.7.8.43). Catalysed by lipid A ethanolaminephosphotransferase: HBZC1_05590.
(3) 1-PEtN-KDO2-lipid A => 1-PEtN-KDO-lipid A. 1-PEtN-KDO2-lipid A + H2O <=> 1-PEtN-KDO-lipid A + 3-Deoxy-D-manno-octulosonate (R12219, EC 3.2.1.144). Catalysed by 3-deoxy-D-manno-octulosonic acid-hydrolase: HBZC1_15940; 3-deoxy-D-manno-octulosonic acid-hydrolase: HBZC1_15950.
(4) 1-PEtN-KDO-lipid A => 4'-Dephosphorylated 1-PEtN-KDO-lipid A. 1-PEtN-KDO-lipid A + H2O <=> 4'-Dephosphorylated 1-PEtN-KDO-lipid A + Orthophosphate (R12203, EC 3.1.3.-). Catalysed by lipid A 4'-phosphatase: HBZC1_06600.
(5) 4'-Dephosphorylated 1-PEtN-KDO-lipid A => H. pylori KDO-lipid A. 4'-Dephosphorylated 1-PEtN-KDO-lipid A + H2O <=> H. pylori KDO-lipid A + (R)-3-(Tetradecanoyloxy)hexadecanoic acid (R12204, EC 3.1.1.-). Catalysed by lipid A 3-O-deacylase: HBZC1_08470, HBZC1_10580.

KDO2-lipid A biosynthesis, Raetz pathway, LpxL-LpxM type (module M00060, partly present)
(1) UDP-N-acetyl-alpha-D-glucosamine => UDP-3-O-(3-hydroxytetradecanoyl)-N-acetylglucosamine. (3R)-3-Hydroxytetradecanoyl-[acyl-carrier protein] + UDP-N-acetyl-alpha-D-glucosamine <=> Acyl-carrier protein + UDP-3-O-(3-hydroxytetradecanoyl)-N-acetylglucosamine (R04567, EC 2.3.1.129). Catalysed by UDP-N-acetylglucosamine acyltransferase: HBZC1_12850.
(2) UDP-3-O-(3-hydroxytetradecanoyl)-N-acetylglucosamine => UDP-3-O-(3-hydroxytetradecanoyl)-D-glucosamine. UDP-3-O-(3-hydroxytetradecanoyl)-N-acetylglucosamine + H2O <=> UDP-3-O-(3-hydroxytetradecanoyl)-D-glucosamine + Acetate (R04587, EC 3.5.1.108). Catalysed by UDP-3-O-[3-hydroxymyristoyl] N-acetylglucosamine deacetylase: HBZC1_06340.
(3) UDP-3-O-(3-hydroxytetradecanoyl)-D-glucosamine => UDP-2,3-bis(3-hydroxytetradecanoyl)glucosamine. UDP-3-O-(3-hydroxytetradecanoyl)-D-glucosamine + (3R)-3-Hydroxytetradecanoyl-[acyl-carrier protein] <=> UDP-2,3-bis(3-hydroxytetradecanoyl)glucosamine + Acyl-carrier protein (R04550, EC 2.3.1.191). Catalysed by UDP-3-O-[3-hydroxymyristoyl] glucosamine N-acyltransferase: HBZC1_01880.
(4) UDP-2,3-bis(3-hydroxytetradecanoyl)glucosamine => Lipid X. UDP-2,3-bis(3-hydroxytetradecanoyl)glucosamine + H2O <=> UMP + Lipid X (R04549, EC 3.6.1.54). Catalysed by UDP-2,3-diacylglucosamine hydrolase: HBZC1_12610.
(5) UDP-2,3-bis(3-hydroxytetradecanoyl)glucosamine + Lipid X => Lipid A disaccharide. UDP-2,3-bis(3-hydroxytetradecanoyl)glucosamine + Lipid X <=> UDP + Lipid A disaccharide (R04606, EC 2.4.1.182). Catalysed by lipid-A-disaccharide synthase: HBZC1_14110.
(6) Lipid A disaccharide => 2,3,2'3'-Tetrakis(3-hydroxytetradecanoyl)-D-glucosaminyl-1,6-beta-D-glucosamine 1,4'-bisphosphate. ATP + Lipid A disaccharide <=> ADP + 2,3,2'3'-Tetrakis(3-hydroxytetradecanoyl)-D-glucosaminyl-1,6-beta-D-glucosamine 1,4'-bisphosphate (R04657, EC 2.7.1.130). Catalysed by tetraacyldisaccharide 4'-kinase: HBZC1_05380.
(7) 2,3,2'3'-Tetrakis(3-hydroxytetradecanoyl)-D-glucosaminyl-1,6-beta-D-glucosamine 1,4'-bisphosphate => 3-Deoxy-D-manno-octulosonyl-lipid IV(A). 2,3,2'3'-Tetrakis(3-hydroxytetradecanoyl)-D-glucosaminyl-1,6-beta-D-glucosamine 1,4'-bisphosphate + CMP-3-deoxy-D-manno-octulosonate <=> 3-Deoxy-D-manno-octulosonyl-lipid IV(A) + CMP (R04658, EC 2.4.99.12). Catalysed by 3-deoxy-D-manno-octulosonic-acid transferase: HBZC1_02390.
(8) 3-Deoxy-D-manno-octulosonyl-lipid IV(A) => KDO2-lipid IVA. 3-Deoxy-D-manno-octulosonyl-lipid IV(A) + CMP-3-deoxy-D-manno-octulosonate <=> KDO2-lipid IVA + CMP (R05074, EC 2.4.99.13). Catalysed by 3-deoxy-D-manno-octulosonic-acid transferase: HBZC1_02390.
(9) KDO2-lipid IVA => Lauroyl-KDO2-lipid IV(A). Dodecanoyl-[acyl-carrier protein] + KDO2-lipid IVA <=> Lauroyl-KDO2-lipid IV(A) + Acyl-carrier protein (R05146, EC 2.3.1.241). Catalysed by Kdo2-lipid IVA lauroyltransferase/acyltransferase: HBZC1_10740.
(10) Lauroyl-KDO2-lipid IV(A) => KDO2-lipid A. Reaction R05075. No gene is listed for this step.

Further reactions
* KDO2-lipid A => KDO2-lipid A 1-(2-aminoethyl diphosphate). Phosphatidylethanolamine + KDO2-lipid A <=> Diacylglycerol + KDO2-lipid A 1-(2-aminoethyl diphosphate) (R11555, EC 2.7.8.43). Catalysed by lipid A ethanolaminephosphotransferase: HBZC1_05590.
* KDO2-lipid A 1-(2-aminoethyl diphosphate) => KDO2-lipid A 1,4'-bis(2-aminoethyl diphosphate). Phosphatidylethanolamine + KDO2-lipid A 1-(2-aminoethyl diphosphate) <=> Diacylglycerol + KDO2-lipid A 1,4'-bis(2-aminoethyl diphosphate) (R11557, EC 2.7.8.43). Catalysed by lipid A ethanolaminephosphotransferase: HBZC1_05590.
* KDO2-lipid A => 3'-O-Deacylated KDO2-lipid A. KDO2-lipid A + H2O <=> 3'-O-Deacylated KDO2-lipid A + (R)-3-(Tetradecanoyloxy)tetradecanoic acid (R12196, EC 3.1.1.-). Catalysed by lipid A 3-O-deacylase: HBZC1_08470, HBZC1_10580.
* D-Arabinose 5-phosphate => 3-Deoxy-D-manno-octulosonate 8-phosphate. 3-Deoxy-D-manno-octulosonate 8-phosphate + Orthophosphate <=> Phosphoenolpyruvate + D-Arabinose 5-phosphate + H2O (R03254, EC 2.5.1.55). Catalysed by 2-dehydro-3-deoxyphosphooctonate aldolase (KDO 8-P synthase): HBZC1_07260.
* 3-Deoxy-D-manno-octulosonate 8-phosphate => 3-Deoxy-D-manno-octulosonate. 3-Deoxy-D-manno-octulosonate 8-phosphate + H2O <=> 3-Deoxy-D-manno-octulosonate + Orthophosphate (R03350, EC 3.1.3.45). Catalysed by 3-deoxy-D-manno-octulosonate 8-phosphate phosphatase (KDO 8-P phosphatase): HBZC1_07590.
* 3-Deoxy-D-manno-octulosonate => CMP-3-deoxy-D-manno-octulosonate. CTP + 3-Deoxy-D-manno-octulosonate <=> Diphosphate + CMP-3-deoxy-D-manno-octulosonate (R03351, EC 2.7.7.38). Catalysed by 3-deoxy-manno-octulosonate cytidylyltransferase (CMP-KDO synthetase): HBZC1_06190.
* Sedoheptulose 7-phosphate <=> D-glycero-beta-D-manno-Heptose 7-phosphate (R05645, EC 5.3.1.28). Catalysed by D-sedoheptulose 7-phosphate isomerase: HBZC1_18540.
* D-glycero-beta-D-manno-Heptose 7-phosphate => D-glycero-beta-D-manno-Heptose 1,7-bisphosphate. ATP + D-glycero-beta-D-manno-Heptose 7-phosphate <=> ADP + D-glycero-beta-D-manno-Heptose 1,7-bisphosphate (R05646, EC 2.7.1.167). Catalysed by D-beta-D-heptose 7-phosphate kinase / D-beta-D-heptose 1-phosphate adenosyltransferase: HBZC1_18550.
* D-glycero-beta-D-manno-Heptose 1,7-bisphosphate => D-glycero-beta-D-manno-Heptose 1-phosphate. D-glycero-beta-D-manno-Heptose 1,7-bisphosphate + H2O <=> D-glycero-beta-D-manno-Heptose 1-phosphate + Orthophosphate (R05647, EC 3.1.3.82). Catalysed by D-glycero-D-manno-heptose 1,7-bisphosphate phosphatase: HBZC1_18570.
* D-glycero-beta-D-manno-Heptose 1-phosphate => ADP-D-glycero-beta-D-manno-heptose. ATP + D-glycero-beta-D-manno-Heptose 1-phosphate <=> Diphosphate + ADP-D-glycero-beta-D-manno-heptose (R05644, EC 2.7.7.70). Catalysed by D-beta-D-heptose 7-phosphate kinase / D-beta-D-heptose 1-phosphate adenosyltransferase: HBZC1_18550.
* ADP-D-glycero-beta-D-manno-heptose <=> ADP-L-glycero-beta-D-manno-heptose (R05176, EC 5.1.3.20). Catalysed by ADP-L-glycero-D-manno-heptose 6-epimerase: HBZC1_18560.
* Sedoheptulose 7-phosphate <=> D-glycero-alpha-D-manno-Heptose 7-phosphate (R09769, EC 5.3.1.28). Catalysed by D-sedoheptulose 7-phosphate isomerase: HBZC1_18540.
* D-glycero-alpha-D-manno-Heptose 1,7-bisphosphate => D-glycero-alpha-D-manno-Heptose 1-phosphate. D-glycero-alpha-D-manno-Heptose 1,7-bisphosphate + H2O <=> D-glycero-alpha-D-manno-Heptose 1-phosphate + Orthophosphate (R09771, EC 3.1.3.83). Catalysed by D-glycero-D-manno-heptose 1,7-bisphosphate phosphatase: HBZC1_18570.
* Octadecanoyl-[acyl-carrier protein] + H. pylori KDO2-lipid IVA <=> Stearoyl-KDO2-lipid IVA + Acyl-carrier protein (R12193, EC 2.3.1.-). Catalysed by Kdo2-lipid IVA lauroyltransferase/acyltransferase: HBZC1_10740.
* Stearoyl-KDO2-lipid IVA => H. pylori KDO2-lipid A. Tetradecanoyl-[acp] + Stearoyl-KDO2-lipid IVA <=> H. pylori KDO2-lipid A + Acyl-carrier protein (R12194, EC 2.3.1.-). Catalysed by Kdo2-lipid IVA 3' secondary acyltransferase: HBZC1_03610.
* D-Arabinose 5-phosphate <=> D-Ribulose 5-phosphate (R01530, EC 5.3.1.13). Catalysed by arabinose-5-phosphate isomerase: HBZC1_12750.
* 3-Deoxy-D-manno-octulosonyl-lipid IV(A) + CMP-3-deoxy-D-manno-octulosonate <=> Di[3-deoxy-D-manno-octulosonyl]-lipid IV(A) + CMP (R06285, EC 2.4.99.13). Catalysed by 3-deoxy-D-manno-octulosonic-acid transferase: HBZC1_02390.

Other genes on the map
* HBZC1_10730: lipopolysaccharide heptosyltransferase I [K02841; EC 2.4.99.23]
* HBZC1_07890: ADP-heptose--lipooligosaccharide heptosyltransferase II [K02843; EC 2.4.99.24]
* HBZC1_18530: conserved hypothetical protein fragment 2 [K19353; EC 2.7.8.-]
* HBZC1_05470: conserved hypothetical protein fragment 2 [K19353; EC 2.7.8.-]
* HBZC1_13120: putative protein [K02847; EC 2.4.99.26]

Modules complete in this genome
* KDO2-lipid A biosynthesis, Raetz pathway, non-LpxL-LpxM type (M00866)
* KDO2-lipid A modification pathway (M00867)
